Methylglyoxal degradation in Gaeumannomyces tritici R3-111a-1

Class: Secondary metabolite metabolism. Proteins placed by automatic annotation (unreviewed entries).

Sub-pathway: (R)-lactate from methylglyoxal
Step 1 of 2: lactoylglutathione lyase (EC 4.4.1.5). Genes: 20354178 (J3PJN3)
  (R)-S-lactoylglutathione = methylglyoxal + glutathione [RHEA:19069]
Step 2 of 2: hydroxyacylglutathione hydrolase (EC 3.1.2.6). Genes: 20340968 (J3NGX4)
  an S-(2-hydroxyacyl)glutathione + H2O = a 2-hydroxy carboxylate + glutathione + H(+) [RHEA:21864]
